L-leucine biosynthesis in Pigmentiphaga litoralis

Class: Amino-acid biosynthesis. Proteins placed by automatic annotation (unreviewed entries).

Sub-pathway: L-leucine from 3-methyl-2-oxobutanoate
Step 1 of 4: 2-isopropylmalate synthase (EC 2.3.3.13). Genes: leuA (FHW18_000543, A0A7Y9LK87)
  3-methyl-2-oxobutanoate + acetyl-CoA + H2O = (2S)-2-isopropylmalate + CoA + H(+) [RHEA:21524]
Step 2 of 4: 3-isopropylmalate dehydratase (EC 4.2.1.33). Genes: leuD (FHW18_003910, A0A7Y9IX78), leuC (FHW18_003911, A0A7Y9IXG8)
  (2R,3S)-3-isopropylmalate = (2S)-2-isopropylmalate [RHEA:32287]
Step 3 of 4: 3-isopropylmalate dehydrogenase (EC 1.1.1.85). Genes: leuB (FHW18_003909, A0A7Y9IY77)
  (2R,3S)-3-isopropylmalate + NAD(+) = 4-methyl-2-oxopentanoate + CO2 + NADH [RHEA:32271]
Step 4 of 4: branched-chain-amino-acid transaminase (EC 2.6.1.42). Genes: ilvE (FHW18_004491, A0A7Y9LMQ3)
  L-isoleucine + 2-oxoglutarate = (S)-3-methyl-2-oxopentanoate + L-glutamate [RHEA:24801]
  L-valine + 2-oxoglutarate = 3-methyl-2-oxobutanoate + L-glutamate [RHEA:24813]
  L-leucine + 2-oxoglutarate = 4-methyl-2-oxopentanoate + L-glutamate [RHEA:18321]
